A KEGG organism pathway
Organism: Leptopilina boulardi (Eukaryotes > Animals > Insects > Hymenoptera)
Projected from a reference pathway through KEGG orthologs, so not all of it need apply to this organism.
Only part of this genome's gene assignments is listed here.

## Interactions and regulation (reference wiring, genes placed by orthology)
* Key: -> activation, -| inhibition, => induced expression, =| repressed expression, --- binding, -+- dissociation, ..> indirect effect, -/- lost interaction, ... state change.
* rad50 --- mre11
* 127282454 [BRCA2] --- Sem1

## Genes
* PNPase (127280501): polyribonucleotide nucleotidyltransferase [K00962; EC 2.7.7.8]
* Cdk1 (127289075): cyclin-dependent kinase 1 [K02087; EC 2.7.11.22, 2.7.11.23]
* 127280680: cyclin-dependent kinase 2-like [K02206; EC 2.7.11.22]
* Mcm5 (127285275): DNA replication licensing factor Mcm5 [K02209; EC 5.6.2.3]
* Mcm7 (127285136): DNA replication licensing factor Mcm7 [K02210; EC 5.6.2.3]
* dpa (127289958): DNA replication licensing factor MCM4 [K02212; EC 5.6.2.3]
* grp (127282937): serine/threonine-protein kinase grp [K02216; EC 2.7.11.1]
* DNApol-delta (127290305): DNA polymerase delta subunit 1 [K02327; EC 2.7.7.7]
* PolD2 (127282691): DNA polymerase delta subunit 2 [K02328]
* Mcm2 (127287783): DNA replication licensing factor Mcm2 [K02540; EC 5.6.2.3]
* Mcm3 (127287098): DNA replication licensing factor Mcm3 [K02541; EC 5.6.2.3]
* Mcm6 (127278243): DNA replication licensing factor MCM6 [K02542; EC 5.6.2.3]
* Rad1 (127290255): cell cycle checkpoint protein [K02830; EC 3.1.11.2]
* mtSSB (127276950): single-strand DNA-binding protein [K03111]
* spn-A (127287565): DNA repair protein RAD51 [K04482]
* 127277477: ovarian-specific serine/threonine-protein kinase Lok-like [K06641; EC 2.7.11.1]
* Rad17 (127281535): cell cycle checkpoint protein [K06662]
* RpA-70 (127276888): replication protein A 70 kDa DNA-binding subunit-like [K07466]
* 127280941: replication protein A 70 kDa DNA-binding subunit-like [K07466]
* Msh6 (127287389): DNA mismatch repair protein MSH6 [K08737]
* 127282454: breast cancer type 2 susceptibility protein-like [K08775]
* mus81 (127278792): crossover junction endonuclease MUS81 [K08991; EC 3.1.22.-]
* 127289779: ubiquitin-conjugating enzyme E2 N [K10580; EC 2.3.2.23]
* HERC2 (127280103): E3 ubiquitin-protein ligase HERC2 [K10595; EC 2.3.2.26]
* 127278049: E3 ubiquitin-protein ligase RNF8 [K10667; EC 2.3.2.27]
* 127277401: BRCA1-associated RING domain protein 1-like [K10683]
* Uev1A (127291253): ubiquitin-conjugating enzyme E2 variant [K10704]
* RecQ4 (127282828): ATP-dependent DNA helicase Q4 [K10730; EC 5.6.2.4]
* RPA2 (127278161): replication factor A2 [K10739]
* 127291704: replication factor A3 [K10740]
* Dna2 (127276610): DNA replication ATP-dependent helicase/nuclease Dna2 [K10742; EC 5.6.2.3, 3.1.-.-]
* tos (127278746): exonuclease 1 [K10746; EC 3.1.-.-]
* DNAlig1 (127287359): DNA ligase 1 [K10747; EC 6.5.1.1, 6.5.1.6, 6.5.1.7]
* mre11 (127287161): double-strand break repair protein MRE11 [K10865]
* rad50 (127284540): DNA repair protein RAD50 [K10866; EC 3.6.-.-]
* Rad51D (127285986): RAD51-like protein 3 [K10871]
* okr (127289636): DNA repair and recombination protein RAD54 and RAD54-like protein [K10875; EC 5.6.2.-]
* 127287797: DNA repair and recombination protein RAD54B [K10877; EC 5.6.2.-]
* 127282528: DNA-repair protein XRCC3 [K10880]
* Sem1 (127290775): 26 proteasome complex subunit DSS1 [K10881]
* Hus1-like (127278536): HUS1 checkpoint protein [K10903]
* 127290955: RecQ-mediated genome instability protein 1 [K10990]
* 127277633: histone H2A [K11251]
* 127281078: histone H2A [K11251]
* 127282445: histone H2A-like [K11251]
* 127284095: histone H2A [K11251]
* 127284096: histone H2A [K11251]
* 127284097: histone H2A [K11251]
* 127284098: histone H2A [K11251]
* 127284099: histone H2A [K11251]
* 127284111: histone H2A [K11251]
* 127284134: histone H2A [K11251]
* 127284135: histone H2A [K11251]
* 127284136: histone H2A [K11251]
* His2Av (127284672): histone H2A.V [K11251]
* 127285031: histone H2A [K11251]
* 127285548: histone H2A [K11251]
* 127285549: histone H2A [K11251]
* 127285902: histone H2A [K11251]
* 127285942: histone H2A [K11251]
* 127285958: histone H2A [K11251]
* 127285973: histone H2A-like [K11251]
* 127286044: histone H2A [K11251]
* 127286064: histone H2A [K11251]
* 127286586: late histone H2A.2.2-like [K11251]
* 127286764: late histone H2A.2.2-like [K11251]
* 127289433: histone H2A [K11251]
* 127289434: histone H2A [K11251]
* 127289435: histone H2A [K11251]
* 127290329: histone H2A-like [K11251]
* pds5 (127290201): sister chromatid cohesion protein PDS5 homolog B isoform X1 [K11267]
* 127277634: histone H1C-like [K11275]
* 127277639: late histone H1-like [K11275]
* 127281075: histone H1C-like [K11275]
* 127284062: histone H1C-like [K11275]
* 127284085: histone H1C-like [K11275]
* 127284086: histone H1C-like [K11275]
* 127284087: histone H1C-like [K11275]
* 127284088: late histone H1-like [K11275]
* 127284089: late histone H1-like [K11275]
* 127284129: histone H1C-like [K11275]
* 127285546: histone H1C-like [K11275]
* 127285547: late histone H1-like [K11275]
* 127285940: histone H1C-like [K11275]
* 127285959: histone H1C-like [K11275]
* 127286052: histone H1C-like [K11275]
* 127286053: late histone H1-like [K11275]
* 127286063: histone H1C-like [K11275]
* 127289398: late histone H1-like [K11275]
* 127289430: histone H1C-like [K11275]
* 127289431: late histone H1-like [K11275]
* 127289105: lys-63-specific deubiquitinase BRCC36-like [K11864; EC 3.4.19.-]
* 127284151: BRISC and BRCA1-A complex member 2-like [K12173]
* slx1 (127280526): structure-specific endonuclease subunit SLX1 [K15078; EC 3.6.1.-]
* Pif1 (127283018): ATP-dependent DNA helicase PIF1 [K15255; EC 5.6.2.3]
* 127290971: tumor suppressor p53-binding protein 1 [K20915]
* 127286668: fidgetin-like protein 1 [K22766; EC 5.6.2.-]
* SMC5 (127284625): structural maintenance of chromosomes protein 5 [K22803]
* SMC6 (127289785): structural maintenance of chromosomes protein 6 [K22804]
* Nse1 (127290033): non-structural maintenance of chromosomes element 1 [K22817; EC 2.3.2.27]
* 127280187: non-structural maintenance of chromosomes element 3 [K22823]
* Nse4 (127277595): non-structural maintenance of chromosomes element 4 [K22825]

This pathway is Homologous recombination - Leptopilina boulardi.
KEGG pathway lbd03440
Class: Genetic Information Processing > Replication and repair
